# Multi-process regulation > phosphatidylinositol and inositol phosphate system > biosynthesis > inositol phosphate kinase activities > inositol polyphosphate kinase (ITPK)

Organism: Vanilla planifolia
Source: MapMan bin assignment (PLAZA 5.0)

Genes assigned to this bin (3):
- HPP92_020801
- HPP92_009012
- HPP92_014859

Identifier: 27.5.1.5.3
Parent bin: Multi-process regulation > phosphatidylinositol and inositol phosphate system > biosynthesis > inositol phosphate kinase activities
